Organism: Eutrema salsugineum
Source: PlantRegMap
Method: promoter scan with the factor's binding motif, no further support

Genes with the motif in their promoter (970):
Thhalv10008492m.g Thhalv10023384m.g Thhalv10017315m.g Thhalv10009705m.g Thhalv10018674m.g Thhalv10000750m.g Thhalv10019260m.g Thhalv10013920m.g Thhalv10002228m.g Thhalv10028039m.g Thhalv10024569m.g Thhalv10019926m.g Thhalv10015197m.g Thhalv10028795m.g Thhalv10013294m.g Thhalv10015472m.g Thhalv10001803m.g Thhalv10006618m.g Thhalv10029035m.g Thhalv10018709m.g Thhalv10021442m.g Thhalv10018263m.g Thhalv10012014m.g Thhalv10004970m.g Thhalv10018506m.g
Thhalv10003189m.g Thhalv10007021m.g Thhalv10002739m.g Thhalv10027005m.g Thhalv10006945m.g Thhalv10025479m.g Thhalv10010043m.g Thhalv10010388m.g Thhalv10014183m.g Thhalv10012389m.g Thhalv10015296m.g Thhalv10021482m.g Thhalv10026442m.g Thhalv10005798m.g Thhalv10013798m.g Thhalv10026758m.g Thhalv10018504m.g Thhalv10020396m.g Thhalv10026298m.g Thhalv10026344m.g Thhalv10015398m.g Thhalv10021004m.g Thhalv10016249m.g Thhalv10022691m.g Thhalv10027087m.g
Thhalv10000651m.g Thhalv10019268m.g Thhalv10020237m.g Thhalv10028459m.g Thhalv10015413m.g Thhalv10015563m.g Thhalv10019385m.g Thhalv10011201m.g Thhalv10025360m.g Thhalv10011972m.g Thhalv10017083m.g Thhalv10012159m.g Thhalv10028846m.g Thhalv10011153m.g Thhalv10001310m.g Thhalv10008812m.g Thhalv10004409m.g Thhalv10012841m.g Thhalv10005675m.g Thhalv10020679m.g Thhalv10012754m.g Thhalv10029075m.g Thhalv10024167m.g Thhalv10003991m.g Thhalv10019717m.g
Thhalv10024970m.g Thhalv10004472m.g Thhalv10003420m.g Thhalv10023094m.g Thhalv10005737m.g Thhalv10013921m.g Thhalv10005118m.g Thhalv10014573m.g Thhalv10004779m.g Thhalv10016260m.g Thhalv10016023m.g Thhalv10025436m.g Thhalv10005509m.g Thhalv10018450m.g Thhalv10023839m.g Thhalv10009167m.g Thhalv10008004m.g Thhalv10024575m.g Thhalv10009396m.g Thhalv10006310m.g Thhalv10004060m.g Thhalv10002526m.g Thhalv10007339m.g Thhalv10001185m.g Thhalv10005667m.g
Thhalv10015470m.g Thhalv10022692m.g Thhalv10026050m.g Thhalv10010766m.g Thhalv10002503m.g Thhalv10027239m.g Thhalv10025226m.g Thhalv10011408m.g Thhalv10013913m.g Thhalv10006395m.g Thhalv10015353m.g Thhalv10002258m.g Thhalv10027300m.g Thhalv10023791m.g Thhalv10027129m.g Thhalv10006755m.g Thhalv10029523m.g Thhalv10010177m.g Thhalv10014127m.g Thhalv10004262m.g Thhalv10021503m.g Thhalv10006845m.g Thhalv10021001m.g Thhalv10022822m.g Thhalv10024895m.g
Thhalv10022913m.g Thhalv10028176m.g Thhalv10016531m.g Thhalv10011834m.g Thhalv10025756m.g Thhalv10002041m.g Thhalv10003639m.g Thhalv10000857m.g Thhalv10021294m.g Thhalv10006709m.g Thhalv10027846m.g Thhalv10010885m.g Thhalv10015327m.g Thhalv10026312m.g Thhalv10020035m.g Thhalv10014005m.g Thhalv10010860m.g Thhalv10023571m.g Thhalv10007704m.g Thhalv10026996m.g Thhalv10012954m.g Thhalv10015145m.g Thhalv10006070m.g Thhalv10024735m.g Thhalv10027830m.g
Thhalv10002425m.g Thhalv10001419m.g Thhalv10001062m.g Thhalv10028983m.g Thhalv10022890m.g Thhalv10024049m.g Thhalv10012600m.g Thhalv10017351m.g Thhalv10016002m.g Thhalv10006481m.g Thhalv10026248m.g Thhalv10004543m.g Thhalv10028552m.g Thhalv10021660m.g Thhalv10012836m.g Thhalv10016904m.g Thhalv10016292m.g Thhalv10008732m.g Thhalv10015713m.g Thhalv10017917m.g Thhalv10020074m.g Thhalv10019439m.g Thhalv10006416m.g Thhalv10006862m.g Thhalv10028879m.g
Thhalv10005426m.g Thhalv10012000m.g Thhalv10021399m.g Thhalv10019115m.g Thhalv10018643m.g Thhalv10001734m.g Thhalv10004737m.g Thhalv10028269m.g Thhalv10002051m.g Thhalv10017203m.g Thhalv10002396m.g Thhalv10003989m.g Thhalv10012188m.g Thhalv10007839m.g Thhalv10013054m.g Thhalv10011352m.g Thhalv10013288m.g Thhalv10020793m.g Thhalv10020094m.g Thhalv10025934m.g Thhalv10029253m.g Thhalv10024119m.g Thhalv10003670m.g Thhalv10016319m.g Thhalv10026912m.g
Thhalv10020987m.g Thhalv10001128m.g Thhalv10001758m.g Thhalv10005597m.g Thhalv10004547m.g Thhalv10005677m.g Thhalv10019281m.g Thhalv10005190m.g Thhalv10015912m.g Thhalv10026033m.g Thhalv10018582m.g Thhalv10012074m.g Thhalv10015333m.g Thhalv10013923m.g Thhalv10001574m.g Thhalv10012566m.g Thhalv10004489m.g Thhalv10011693m.g Thhalv10022303m.g Thhalv10024359m.g Thhalv10006572m.g Thhalv10002377m.g Thhalv10016801m.g Thhalv10013735m.g Thhalv10005225m.g
Thhalv10005228m.g Thhalv10024349m.g Thhalv10027438m.g Thhalv10008182m.g Thhalv10023021m.g Thhalv10010243m.g Thhalv10027479m.g Thhalv10026678m.g Thhalv10018786m.g Thhalv10022359m.g Thhalv10021013m.g Thhalv10005109m.g Thhalv10001365m.g Thhalv10027643m.g Thhalv10011356m.g Thhalv10025129m.g Thhalv10014591m.g Thhalv10004554m.g Thhalv10007788m.g Thhalv10020527m.g Thhalv10024914m.g Thhalv10015175m.g Thhalv10023376m.g Thhalv10027976m.g Thhalv10010031m.g
Thhalv10020854m.g Thhalv10024703m.g Thhalv10019060m.g Thhalv10022481m.g Thhalv10023829m.g Thhalv10021737m.g Thhalv10018585m.g Thhalv10019949m.g Thhalv10024105m.g Thhalv10028210m.g Thhalv10000005m.g Thhalv10012685m.g Thhalv10024198m.g Thhalv10019526m.g Thhalv10005287m.g Thhalv10020317m.g Thhalv10013083m.g Thhalv10011103m.g Thhalv10022579m.g Thhalv10001776m.g Thhalv10001408m.g Thhalv10015983m.g Thhalv10007655m.g Thhalv10011976m.g Thhalv10017859m.g
Thhalv10026772m.g Thhalv10023947m.g Thhalv10027621m.g Thhalv10003954m.g Thhalv10002714m.g Thhalv10028759m.g Thhalv10020196m.g Thhalv10018712m.g Thhalv10000596m.g Thhalv10017363m.g Thhalv10009991m.g Thhalv10019667m.g Thhalv10006497m.g Thhalv10002909m.g Thhalv10008043m.g Thhalv10012956m.g Thhalv10015070m.g Thhalv10002888m.g Thhalv10012532m.g Thhalv10002622m.g Thhalv10003882m.g Thhalv10020114m.g Thhalv10007795m.g Thhalv10026899m.g Thhalv10026604m.g
Thhalv10021977m.g Thhalv10000985m.g Thhalv10020401m.g Thhalv10000358m.g Thhalv10012984m.g Thhalv10011025m.g Thhalv10009215m.g Thhalv10019714m.g Thhalv10017896m.g Thhalv10012860m.g Thhalv10027940m.g Thhalv10003007m.g Thhalv10008170m.g Thhalv10029410m.g Thhalv10019634m.g Thhalv10015331m.g Thhalv10011086m.g Thhalv10011142m.g Thhalv10026529m.g Thhalv10011663m.g Thhalv10015295m.g Thhalv10003213m.g Thhalv10025445m.g Thhalv10017013m.g Thhalv10023397m.g
Thhalv10007679m.g Thhalv10003764m.g Thhalv10017751m.g Thhalv10008400m.g Thhalv10016191m.g Thhalv10005888m.g Thhalv10011450m.g Thhalv10010496m.g Thhalv10016025m.g Thhalv10025911m.g Thhalv10029387m.g Thhalv10021017m.g Thhalv10027508m.g Thhalv10027443m.g Thhalv10010626m.g Thhalv10024684m.g Thhalv10026521m.g Thhalv10019726m.g Thhalv10017168m.g Thhalv10013786m.g Thhalv10016507m.g Thhalv10005101m.g Thhalv10029271m.g Thhalv10016524m.g Thhalv10027714m.g
Thhalv10012485m.g Thhalv10028553m.g Thhalv10003170m.g Thhalv10023800m.g Thhalv10018292m.g Thhalv10019076m.g Thhalv10017641m.g Thhalv10016692m.g Thhalv10004730m.g Thhalv10019184m.g Thhalv10024261m.g Thhalv10028252m.g Thhalv10021997m.g Thhalv10015228m.g Thhalv10018054m.g Thhalv10007778m.g Thhalv10029290m.g Thhalv10012180m.g Thhalv10006758m.g Thhalv10018300m.g Thhalv10010381m.g Thhalv10005266m.g Thhalv10017660m.g Thhalv10010903m.g Thhalv10009419m.g
Thhalv10024553m.g Thhalv10006019m.g Thhalv10024728m.g Thhalv10003877m.g Thhalv10007970m.g Thhalv10015216m.g Thhalv10008669m.g Thhalv10027162m.g Thhalv10020481m.g Thhalv10026645m.g Thhalv10008700m.g Thhalv10002071m.g Thhalv10007069m.g Thhalv10026010m.g Thhalv10001421m.g Thhalv10005297m.g Thhalv10005910m.g Thhalv10019508m.g Thhalv10010781m.g Thhalv10017462m.g Thhalv10009245m.g Thhalv10008687m.g Thhalv10027821m.g Thhalv10021360m.g Thhalv10017140m.g
Thhalv10019503m.g Thhalv10015531m.g Thhalv10003003m.g Thhalv10006989m.g Thhalv10022849m.g Thhalv10009972m.g Thhalv10000029m.g Thhalv10017866m.g Thhalv10002004m.g Thhalv10002741m.g Thhalv10029324m.g Thhalv10012356m.g Thhalv10007848m.g Thhalv10006565m.g Thhalv10013726m.g Thhalv10024108m.g Thhalv10012643m.g Thhalv10015763m.g Thhalv10001625m.g Thhalv10003027m.g Thhalv10018462m.g Thhalv10010169m.g Thhalv10010121m.g Thhalv10005029m.g Thhalv10015750m.g
Thhalv10018431m.g Thhalv10000117m.g Thhalv10008908m.g Thhalv10026906m.g Thhalv10024539m.g Thhalv10015674m.g Thhalv10023430m.g Thhalv10012195m.g Thhalv10022660m.g Thhalv10028639m.g Thhalv10011323m.g Thhalv10022021m.g Thhalv10015495m.g Thhalv10028185m.g Thhalv10003926m.g Thhalv10013807m.g Thhalv10024153m.g Thhalv10016728m.g Thhalv10029398m.g Thhalv10001900m.g Thhalv10008917m.g Thhalv10025914m.g Thhalv10016308m.g Thhalv10008115m.g Thhalv10012496m.g
Thhalv10013745m.g Thhalv10000635m.g Thhalv10027845m.g Thhalv10019403m.g Thhalv10011838m.g Thhalv10021823m.g Thhalv10004602m.g Thhalv10008214m.g Thhalv10010219m.g Thhalv10002360m.g Thhalv10003268m.g Thhalv10024716m.g Thhalv10003718m.g Thhalv10027991m.g Thhalv10022939m.g Thhalv10021502m.g Thhalv10013298m.g Thhalv10016751m.g Thhalv10001340m.g Thhalv10015329m.g Thhalv10024038m.g Thhalv10019048m.g Thhalv10015036m.g Thhalv10012562m.g Thhalv10013727m.g
Thhalv10016058m.g Thhalv10007271m.g Thhalv10013375m.g Thhalv10011677m.g Thhalv10025255m.g Thhalv10029416m.g Thhalv10008947m.g Thhalv10019898m.g Thhalv10004220m.g Thhalv10012780m.g Thhalv10029017m.g Thhalv10017725m.g Thhalv10021201m.g Thhalv10007257m.g Thhalv10008770m.g Thhalv10012758m.g Thhalv10016419m.g Thhalv10014872m.g Thhalv10026522m.g Thhalv10020257m.g Thhalv10002914m.g Thhalv10019239m.g Thhalv10017844m.g Thhalv10018415m.g Thhalv10008290m.g
Thhalv10023616m.g Thhalv10029085m.g Thhalv10008420m.g Thhalv10024196m.g Thhalv10008312m.g Thhalv10023731m.g Thhalv10018401m.g Thhalv10016957m.g Thhalv10017843m.g Thhalv10009668m.g Thhalv10005997m.g Thhalv10015486m.g Thhalv10026122m.g Thhalv10013019m.g Thhalv10024437m.g Thhalv10007669m.g Thhalv10029483m.g Thhalv10021330m.g Thhalv10028861m.g Thhalv10013733m.g Thhalv10022249m.g Thhalv10014510m.g Thhalv10022727m.g Thhalv10013291m.g Thhalv10004744m.g
Thhalv10020824m.g Thhalv10010665m.g Thhalv10003410m.g Thhalv10005367m.g Thhalv10010127m.g Thhalv10017803m.g Thhalv10002463m.g Thhalv10028474m.g Thhalv10026775m.g Thhalv10015997m.g Thhalv10018022m.g Thhalv10006246m.g Thhalv10007124m.g Thhalv10012105m.g Thhalv10010909m.g Thhalv10013821m.g Thhalv10020432m.g Thhalv10005895m.g Thhalv10014922m.g Thhalv10015936m.g Thhalv10007135m.g Thhalv10023668m.g Thhalv10001929m.g Thhalv10012288m.g Thhalv10014732m.g
Thhalv10023672m.g Thhalv10020324m.g Thhalv10013634m.g Thhalv10026087m.g Thhalv10022848m.g Thhalv10022704m.g Thhalv10001204m.g Thhalv10003120m.g Thhalv10017959m.g Thhalv10014886m.g Thhalv10024381m.g Thhalv10018337m.g Thhalv10008987m.g Thhalv10020326m.g Thhalv10022237m.g Thhalv10003065m.g Thhalv10020466m.g Thhalv10005795m.g Thhalv10021328m.g Thhalv10003398m.g Thhalv10016400m.g Thhalv10017348m.g Thhalv10016424m.g Thhalv10023971m.g Thhalv10014453m.g
Thhalv10018847m.g Thhalv10029076m.g Thhalv10015443m.g Thhalv10002841m.g Thhalv10020612m.g Thhalv10013824m.g Thhalv10017855m.g Thhalv10026292m.g Thhalv10014025m.g Thhalv10006765m.g Thhalv10011985m.g Thhalv10001489m.g Thhalv10014118m.g Thhalv10022868m.g Thhalv10017412m.g Thhalv10005531m.g Thhalv10011492m.g Thhalv10021422m.g Thhalv10014310m.g Thhalv10017551m.g Thhalv10023803m.g Thhalv10014684m.g Thhalv10020155m.g Thhalv10003237m.g Thhalv10021425m.g
Thhalv10020828m.g Thhalv10003540m.g Thhalv10027703m.g Thhalv10011644m.g Thhalv10019626m.g Thhalv10014543m.g Thhalv10015245m.g Thhalv10023230m.g Thhalv10004511m.g Thhalv10004916m.g Thhalv10007631m.g Thhalv10011482m.g Thhalv10023903m.g Thhalv10022073m.g Thhalv10005504m.g Thhalv10004606m.g Thhalv10021535m.g Thhalv10008091m.g Thhalv10020487m.g Thhalv10012217m.g Thhalv10014252m.g Thhalv10021524m.g Thhalv10008143m.g Thhalv10023235m.g Thhalv10026805m.g
Thhalv10029362m.g Thhalv10028503m.g Thhalv10027788m.g Thhalv10018565m.g Thhalv10013485m.g Thhalv10002996m.g Thhalv10012242m.g Thhalv10021933m.g Thhalv10011544m.g Thhalv10002775m.g Thhalv10029366m.g Thhalv10001000m.g Thhalv10029181m.g Thhalv10005277m.g Thhalv10008358m.g Thhalv10028784m.g Thhalv10017196m.g Thhalv10027732m.g Thhalv10003123m.g Thhalv10016444m.g Thhalv10015189m.g Thhalv10016585m.g Thhalv10018910m.g Thhalv10006733m.g Thhalv10025023m.g
Thhalv10023857m.g Thhalv10007558m.g Thhalv10024407m.g Thhalv10018398m.g Thhalv10026348m.g Thhalv10001019m.g Thhalv10026198m.g Thhalv10021148m.g Thhalv10020086m.g Thhalv10006470m.g Thhalv10017183m.g Thhalv10008630m.g Thhalv10015162m.g Thhalv10027784m.g Thhalv10006347m.g Thhalv10002469m.g Thhalv10012672m.g Thhalv10019798m.g Thhalv10028973m.g Thhalv10014578m.g Thhalv10013795m.g Thhalv10021600m.g Thhalv10017952m.g Thhalv10000480m.g Thhalv10001520m.g
Thhalv10025874m.g Thhalv10006461m.g Thhalv10018716m.g Thhalv10005333m.g Thhalv10011556m.g Thhalv10026074m.g Thhalv10020079m.g Thhalv10001516m.g Thhalv10025099m.g Thhalv10010603m.g Thhalv10010262m.g Thhalv10006647m.g Thhalv10006200m.g Thhalv10029417m.g Thhalv10019478m.g Thhalv10025463m.g Thhalv10011870m.g Thhalv10013804m.g Thhalv10020720m.g Thhalv10022842m.g Thhalv10018513m.g Thhalv10008841m.g Thhalv10021071m.g Thhalv10024694m.g Thhalv10001126m.g
Thhalv10010091m.g Thhalv10023453m.g Thhalv10025981m.g Thhalv10001359m.g Thhalv10004868m.g Thhalv10000567m.g Thhalv10000143m.g Thhalv10026109m.g Thhalv10019591m.g Thhalv10020247m.g Thhalv10025799m.g Thhalv10006192m.g Thhalv10000486m.g Thhalv10016214m.g Thhalv10019039m.g Thhalv10000079m.g Thhalv10016718m.g Thhalv10024212m.g Thhalv10018460m.g Thhalv10028306m.g Thhalv10003936m.g Thhalv10005129m.g Thhalv10007805m.g Thhalv10017441m.g Thhalv10002424m.g
Thhalv10020271m.g Thhalv10024358m.g Thhalv10008646m.g Thhalv10017211m.g Thhalv10004305m.g Thhalv10011141m.g Thhalv10024981m.g Thhalv10014259m.g Thhalv10028548m.g Thhalv10009022m.g Thhalv10018341m.g Thhalv10022463m.g Thhalv10010213m.g Thhalv10020565m.g Thhalv10018006m.g Thhalv10004972m.g Thhalv10027421m.g Thhalv10002156m.g Thhalv10003371m.g Thhalv10021761m.g Thhalv10015696m.g Thhalv10024678m.g Thhalv10028003m.g Thhalv10004922m.g Thhalv10029039m.g
Thhalv10002837m.g Thhalv10007356m.g Thhalv10026349m.g Thhalv10027749m.g Thhalv10021103m.g Thhalv10021241m.g Thhalv10008905m.g Thhalv10022561m.g Thhalv10012151m.g Thhalv10029233m.g Thhalv10001481m.g Thhalv10011748m.g Thhalv10023252m.g Thhalv10002082m.g Thhalv10011774m.g Thhalv10012992m.g Thhalv10026928m.g Thhalv10019141m.g Thhalv10005061m.g Thhalv10028897m.g Thhalv10018708m.g Thhalv10006635m.g Thhalv10025547m.g Thhalv10004661m.g Thhalv10002416m.g
Thhalv10028453m.g Thhalv10006579m.g Thhalv10010859m.g Thhalv10007613m.g Thhalv10003732m.g Thhalv10018496m.g Thhalv10029525m.g Thhalv10000322m.g Thhalv10008865m.g Thhalv10007920m.g Thhalv10001053m.g Thhalv10004616m.g Thhalv10011182m.g Thhalv10008783m.g Thhalv10012342m.g Thhalv10019959m.g Thhalv10011254m.g Thhalv10025848m.g Thhalv10024675m.g Thhalv10013842m.g Thhalv10001988m.g Thhalv10028368m.g Thhalv10018559m.g Thhalv10028571m.g Thhalv10000128m.g
Thhalv10008209m.g Thhalv10028682m.g Thhalv10013044m.g Thhalv10003395m.g Thhalv10004421m.g Thhalv10025184m.g Thhalv10024790m.g Thhalv10009082m.g Thhalv10026936m.g Thhalv10002634m.g Thhalv10029439m.g Thhalv10024312m.g Thhalv10027878m.g Thhalv10007718m.g Thhalv10024988m.g Thhalv10003799m.g Thhalv10003653m.g Thhalv10014351m.g Thhalv10013983m.g Thhalv10001165m.g Thhalv10000330m.g Thhalv10017991m.g Thhalv10004204m.g Thhalv10029446m.g Thhalv10018743m.g
Thhalv10009060m.g Thhalv10016041m.g Thhalv10029427m.g Thhalv10021121m.g Thhalv10007938m.g Thhalv10018852m.g Thhalv10018990m.g Thhalv10025421m.g Thhalv10003108m.g Thhalv10023878m.g Thhalv10026211m.g Thhalv10024056m.g Thhalv10027659m.g Thhalv10009093m.g Thhalv10005806m.g Thhalv10012457m.g Thhalv10006118m.g Thhalv10010184m.g Thhalv10002956m.g Thhalv10014122m.g Thhalv10016270m.g Thhalv10029020m.g Thhalv10007578m.g Thhalv10006245m.g Thhalv10009551m.g
Thhalv10008411m.g Thhalv10007014m.g Thhalv10024392m.g Thhalv10013672m.g Thhalv10017958m.g Thhalv10027601m.g Thhalv10005415m.g Thhalv10017764m.g Thhalv10025468m.g Thhalv10010466m.g Thhalv10017578m.g Thhalv10008985m.g Thhalv10006766m.g Thhalv10023128m.g Thhalv10018126m.g Thhalv10005957m.g Thhalv10004076m.g Thhalv10011177m.g Thhalv10027871m.g Thhalv10018202m.g Thhalv10015592m.g Thhalv10018932m.g Thhalv10029055m.g Thhalv10003210m.g Thhalv10024820m.g
Thhalv10018477m.g Thhalv10024952m.g Thhalv10000432m.g Thhalv10017829m.g Thhalv10013503m.g Thhalv10008142m.g Thhalv10007900m.g Thhalv10001154m.g Thhalv10009036m.g Thhalv10002320m.g Thhalv10013471m.g Thhalv10018441m.g Thhalv10012698m.g Thhalv10010403m.g Thhalv10017986m.g Thhalv10018219m.g Thhalv10002761m.g Thhalv10024382m.g Thhalv10024043m.g Thhalv10019449m.g Thhalv10028602m.g Thhalv10017834m.g Thhalv10000897m.g Thhalv10029013m.g Thhalv10015571m.g
Thhalv10003290m.g Thhalv10010801m.g Thhalv10012426m.g Thhalv10010261m.g Thhalv10005778m.g Thhalv10014700m.g Thhalv10000575m.g Thhalv10006774m.g Thhalv10006640m.g Thhalv10003325m.g Thhalv10029436m.g Thhalv10003902m.g Thhalv10028985m.g Thhalv10027582m.g Thhalv10027368m.g Thhalv10000769m.g Thhalv10025026m.g Thhalv10024079m.g Thhalv10019159m.g Thhalv10005565m.g Thhalv10025596m.g Thhalv10008433m.g Thhalv10002586m.g Thhalv10019722m.g Thhalv10010290m.g
Thhalv10028618m.g Thhalv10021871m.g Thhalv10023088m.g Thhalv10004563m.g Thhalv10028766m.g Thhalv10006963m.g Thhalv10004786m.g Thhalv10027597m.g Thhalv10019360m.g Thhalv10020300m.g Thhalv10007821m.g Thhalv10004660m.g Thhalv10020942m.g Thhalv10016196m.g Thhalv10005846m.g Thhalv10008005m.g Thhalv10025441m.g Thhalv10008044m.g Thhalv10012257m.g Thhalv10015492m.g Thhalv10014506m.g Thhalv10019663m.g Thhalv10014456m.g Thhalv10024292m.g Thhalv10022390m.g
Thhalv10007597m.g Thhalv10020445m.g Thhalv10000293m.g Thhalv10027006m.g Thhalv10013445m.g Thhalv10022854m.g Thhalv10000245m.g Thhalv10001299m.g Thhalv10026840m.g Thhalv10000004m.g Thhalv10026829m.g Thhalv10027779m.g Thhalv10018177m.g Thhalv10016089m.g Thhalv10012777m.g Thhalv10006850m.g Thhalv10017396m.g Thhalv10021595m.g Thhalv10013305m.g Thhalv10007950m.g

Regulon: Thhalv10004063m.g targets
